Gluconeogenesis in Colwellia chukchiensis

Class: Carbohydrate biosynthesis. Proteins placed by automatic annotation (unreviewed entries).

Member: pyruvate, water dikinase (EC 2.7.9.2). Genes: SAMN05216262_12022 (A0A1H7SQ91)
  pyruvate + ATP + H2O = phosphoenolpyruvate + AMP + phosphate + 2 H(+) [RHEA:11364]
Member: glucose-6-phosphate isomerase (EC 5.3.1.9). Genes: pgi (SAMN05216262_101415, A0A1H7H9Z5), pgi (SAMN05216262_1267, A0A1H7TJR6)
  alpha-D-glucose 6-phosphate = beta-D-fructose 6-phosphate [RHEA:11816]
Member: triose-phosphate isomerase (EC 5.3.1.1). Genes: tpiA (SAMN05216262_12535, A0A1H7TH98)
  D-glyceraldehyde 3-phosphate = dihydroxyacetone phosphate [RHEA:18585]
Member: phosphoenolpyruvate carboxykinase (ATP) (EC 4.1.1.49). Genes: pckA (SAMN05216262_11032, A0A1H7PST0)
  oxaloacetate + ATP = phosphoenolpyruvate + ADP + CO2 [RHEA:18617]
